L-tyrosine biosynthesis II

Organism: Panicum hallii
Source: PhalliiCyc enzyme list, placed on PMN pathways by enzyme name (computationally predicted pathway/genome database)

Reaction steps:
1. chorismate => prephenate (EC 5.4.99.5; CHORISMATEMUT-RXN)
   enzyme: chorismate mutase, encoded by Pahal.5G148000, Pahal.6G217100, Pahal.1G062000
2. prephenate + L-glutamate <=> L-arogenate + 2-oxoglutarate (EC 2.6.1.79; PREPHENATE-TRANSAMINE-RXN)
   no enzyme is linked to this step in the database
3. L-arogenate + NADP+ => L-tyrosine + CO2 + NADPH (EC 1.3.1.78; RXN-5682)
   enzyme: arogenate dehydrogenase, encoded by Pahal.4G019501, Pahal.4G019701, Pahal.4G119400

Genes (6): Pahal.5G148000, Pahal.6G217100, Pahal.1G062000, Pahal.4G019501, Pahal.4G019701, Pahal.4G119400

Identifier: PWY-3461
Synonyms: pretyrosine pathway
Pathway class: L-tyrosine Biosynthesis
Part of: superpathway of L-phenylalanine and L-tyrosine biosynthesis
Linked pathways: chorismate -> chorismate biosynthesis I
Evidence in the reference record: computational

Summary (from the reference record of this pathway):
The three aromatic amino acids, tryptophan, tyrosine, and phenylalanine, derived from the common precursor chorismate, are not only constituents of proteins but also precursors of many secondary metabolites found in plants. There are two possible routes to synthesize tyrosine from the intermediate prephenate: via arogenate by the activity of prephenate aminotransferase or via p-hydroxyphenylpyruvate by the activity of prephenate dehydrogenase. The p-hydroxyphenylpyruvate route has been confirmed in many microorganisms including E.coli and yeast. However, compiling evidence suggests that many plants employ the arogenate route. The alternative p-hydroxyphenylpyruvate route cannot be completely ruled out for plants based on the facts: 1) early studies detected prephenate dehydrogenase activity in mung bean shoots[PMID 4379953], 2) the Arabidopsis arogenate dehydrogenase TyrAAT2 presents a weak prephenate dehydrogenase activity[PMID 12354106], even though the high Km for prephenate and low specific activity of prephenate dehydrogenase reaction indicates the reaction is unlikely physiologically significant. The two alternative routes have been reported co-exist in many other microorganisms. Arogenate is the branch-point and the immediate precursor for the synthesis of both tyrosine and phenylalanine. Arogenate dehydrogenase is the key enzyme channeling arogenate towards tyrosine synthesis. Its activity is strongly feedback inhibited by tyrosine. The Arabidopsis arogenate dehydrogenase is strictly NADP-dependent, whereas the maize enzyme is strictly NAD-dependent[PMID 12354106].
